XMP biosynthesis via de novo pathway in Penicillium rubens Wisconsin 54-1255

Class: Purine metabolism. Proteins placed by automatic annotation (unreviewed entries).

Sub-pathway: XMP from IMP
Step 1 of 1: IMP dehydrogenase (EC 1.1.1.205). Genes: Pc13g07630 (B6H451), Pc18g05320 (B6HC24)
  IMP + NAD(+) + H2O = XMP + NADH + H(+) [RHEA:11708]
